L-lysine biosynthesis via DAP pathway in Fusarium anthophilum

Class: Amino-acid biosynthesis. Proteins placed by automatic annotation (unreviewed entries).

Sub-pathway: (S)-tetrahydrodipicolinate from L-aspartate
Step 2 of 4: aspartate-semialdehyde dehydrogenase (EC 1.2.1.11). Genes: FANTH_10616 (A0A8H4Z0U6)
  L-aspartate 4-semialdehyde + phosphate + NADP(+) = 4-phospho-L-aspartate + NADPH + H(+) [RHEA:24284]

Sub-pathway: LL-2,6-diaminopimelate from (S)-tetrahydrodipicolinate (succinylase route)
Step 3 of 3: succinyl-diaminopimelate desuccinylase (EC 3.5.1.18). Genes: FANTH_3056 (A0A8H4ZSK1)
  N-succinyl-(2S,6S)-2,6-diaminopimelate + H2O = (2S,6S)-2,6-diaminopimelate + succinate [RHEA:22608]
